Cell Envelope Biosynthesis in Flavobacterium urocaniciphilum DSM 27078
Subsystem of EMBL GEMs Flavobacterium urocaniciphilum DSM 27078, a genome-scale metabolic model of Flavobacterium urocaniciphilum DSM 27078. It holds 94 reactions and 27 genes.
The model file names no subsystems; reactions are grouped by the subsystem or pathway that their identifiers have in BiGG, VMH, KEGG or MetaCyc, so a group may be only a fragment of its pathway.

reaction | equation | compartment | EC | gene rule | PMID
3OAR40: 3-oxoacyl-[acyl-carrier-protein] reductase (n-C4:0) | Acetoacetyl-ACP + H+ + NADPH <=> (3R)-3-Hydroxyacyl-[acyl-carrier protein] + NADP+ | cytosol | 1.1.1.100 | WP_091464940.1 or WP_091465060.1 | -
3HAD40: 3-hydroxyacyl-[acyl-carrier-protein] dehydratase (n-C4:0) | (3R)-3-Hydroxyacyl-[acyl-carrier protein] => But-2-enoyl-[acyl-carrier protein] + H2O | cytosol | 4.2.1.58 | - | -
EAR40x: Enoyl-[acyl-carrier-protein] reductase (NADH) (n-C4:0) | But-2-enoyl-[acyl-carrier protein] + H+ + NADH => Butyryl-ACP (n-C4:0ACP) + NAD+ | cytosol | 2.3.1.- | WP_091464647.1 | -
3OAS60: 3-oxoacyl-[acyl-carrier-protein] synthase (n-C6:0) | Butyryl-ACP (n-C4:0ACP) + H+ + Malonyl-[acyl-carrier protein] => 3-Oxohexanoyl-[acyl-carrier protein] + Acyl carrier protein + CO2 | cytosol | 2.3.1.86 | WP_091465641.1 or WP_091467010.1 | -
3OAR60: 3-oxoacyl-[acyl-carrier-protein] reductase (n-C6:0) | 3-Oxohexanoyl-[acyl-carrier protein] + H+ + NADPH <=> (R)-3-Hydroxyhexanoyl-[acyl-carrier protein] + NADP+ | cytosol | 2.3.1.86 | WP_091464940.1 or WP_091465060.1 | -
3HAD60: 3-hydroxyacyl-[acyl-carrier-protein] dehydratase (n-C6:0) | (R)-3-Hydroxyhexanoyl-[acyl-carrier protein] => H2O + Trans-Hex-2-enoyl-[acyl-carrier protein] | cytosol | 4.2.1.59 | - | -
EAR60x: Enoyl-[acyl-carrier-protein] reductase (NADH) (n-C6:0) | H+ + NADH + Trans-Hex-2-enoyl-[acyl-carrier protein] => Hexanoyl-ACP (n-C6:0ACP) + NAD+ | cytosol | 2.3.1.- | WP_091464647.1 | -
3OAS80: 3-oxoacyl-[acyl-carrier-protein] synthase (n-C8:0) | H+ + Hexanoyl-ACP (n-C6:0ACP) + Malonyl-[acyl-carrier protein] => 3-Oxooctanoyl-[acyl-carrier protein] + Acyl carrier protein + CO2 | cytosol | 2.3.1.86 | WP_091465641.1 or WP_091467010.1 | -
3OAR80: 3-oxoacyl-[acyl-carrier-protein] reductase (n-C8:0) | 3-Oxooctanoyl-[acyl-carrier protein] + H+ + NADPH <=> (R)-3-Hydroxyoctanoyl-[acyl-carrier protein] + NADP+ | cytosol | 2.3.1.86 | WP_091464940.1 or WP_091465060.1 | -
3HAD80: 3-hydroxyacyl-[acyl-carrier-protein] dehydratase (n-C8:0) | (R)-3-Hydroxyoctanoyl-[acyl-carrier protein] => H2O + Trans-Oct-2-enoyl-[acyl-carrier protein] | cytosol | 4.2.1.59 | - | -
EAR80x: Enoyl-[acyl-carrier-protein] reductase (NADH) (n-C8:0) | H+ + NADH + Trans-Oct-2-enoyl-[acyl-carrier protein] => NAD+ + Octanoyl-ACP (n-C8:0ACP) | cytosol | 2.3.1.- | WP_091464647.1 | -
3OAS100: 3-oxoacyl-[acyl-carrier-protein] synthase (n-C10:0) | H+ + Malonyl-[acyl-carrier protein] + Octanoyl-ACP (n-C8:0ACP) => 3-Oxodecanoyl-[acyl-carrier protein] + Acyl carrier protein + CO2 | cytosol | 2.3.1.86 | WP_091465641.1 or WP_091467010.1 | -
3OAR100: 3-oxoacyl-[acyl-carrier-protein] reductase (n-C10:0) | 3-Oxodecanoyl-[acyl-carrier protein] + H+ + NADPH <=> (R)-3-Hydroxydecanoyl-[acyl-carrier protein] + NADP+ | cytosol | 2.3.1.86 | WP_091464940.1 or WP_091465060.1 | -
3HAD100: 3-hydroxyacyl-[acyl-carrier-protein] dehydratase (n-C10:0) | (R)-3-Hydroxydecanoyl-[acyl-carrier protein] => H2O + Trans-Dec-2-enoyl-[acyl-carrier protein] | cytosol | 4.2.1.59 | - | -
EAR100x: Enoyl-[acyl-carrier-protein] reductase (NADH) (n-C10:0) | H+ + NADH + Trans-Dec-2-enoyl-[acyl-carrier protein] => Decanoyl-ACP (n-C10:0ACP) + NAD+ | cytosol | 2.3.1.- | WP_091464647.1 | -
3OAS120: 3-oxoacyl-[acyl-carrier-protein] synthase (n-C12:0) | Decanoyl-ACP (n-C10:0ACP) + H+ + Malonyl-[acyl-carrier protein] => 3-Oxododecanoyl-[acyl-carrier protein] + Acyl carrier protein + CO2 | cytosol | 2.3.1.86 | WP_091465641.1 or WP_091467010.1 | -
3OAR120: 3-oxoacyl-[acyl-carrier-protein] reductase (n-C12:0) | 3-Oxododecanoyl-[acyl-carrier protein] + H+ + NADPH <=> (R)-3-Hydroxydodecanoyl-[acyl-carrier protein] + NADP+ | cytosol | 2.3.1.86 | WP_091464940.1 or WP_091465060.1 | -
3HAD120: 3-hydroxyacyl-[acyl-carrier-protein] dehydratase (n-C12:0) | (R)-3-Hydroxydodecanoyl-[acyl-carrier protein] => H2O + Trans-Dodec-2-enoyl-[acyl-carrier protein] | cytosol | 4.2.1.59 | - | -
EAR120x: Enoyl-[acyl-carrier-protein] reductase (NADH) (n-C12:0) | H+ + NADH + Trans-Dodec-2-enoyl-[acyl-carrier protein] => Dodecanoyl-ACP (n-C12:0ACP) + NAD+ | cytosol | 2.3.1.- | WP_091464647.1 | -
3OAS140: 3-oxoacyl-[acyl-carrier-protein] synthase (n-C14:0) | Dodecanoyl-ACP (n-C12:0ACP) + H+ + Malonyl-[acyl-carrier protein] => 3-Oxotetradecanoyl-[acyl-carrier protein] + Acyl carrier protein + CO2 | cytosol | 2.3.1.86 | WP_091465641.1 or WP_091467010.1 | -
3OAR140: 3-oxoacyl-[acyl-carrier-protein] reductase (n-C14:0) | 3-Oxotetradecanoyl-[acyl-carrier protein] + H+ + NADPH <=> (R)-3-Hydroxytetradecanoyl-[acyl-carrier protein] + NADP+ | cytosol | 2.3.1.86 | WP_091464940.1 or WP_091465060.1 | -
3HAD140: 3-hydroxyacyl-[acyl-carrier-protein] dehydratase (n-C14:0) | (R)-3-Hydroxytetradecanoyl-[acyl-carrier protein] => H2O + Trans-Tetradec-2-enoyl-[acyl-carrier protein] | cytosol | 4.2.1.59 | - | -
EAR140x: Enoyl-[acyl-carrier-protein] reductase (NADH) (n-C14:0) | H+ + NADH + Trans-Tetradec-2-enoyl-[acyl-carrier protein] => Myristoyl-ACP (n-C14:0ACP) + NAD+ | cytosol | 2.3.1.- | WP_091464647.1 | -
3OAS160: 3-oxoacyl-[acyl-carrier-protein] synthase (n-C16:0) | H+ + Malonyl-[acyl-carrier protein] + Myristoyl-ACP (n-C14:0ACP) => 3-Oxohexadecanoyl-[acyl-carrier protein] + Acyl carrier protein + CO2 | cytosol | 2.3.1.86 | WP_091465641.1 or WP_091467010.1 | -
3OAR160: 3-oxoacyl-[acyl-carrier-protein] reductase (n-C16:0) | 3-Oxohexadecanoyl-[acyl-carrier protein] + H+ + NADPH <=> R-3-hydroxypalmitoyl-[acyl-carrier protein] + NADP+ | cytosol | 2.3.1.86 | WP_091464940.1 or WP_091465060.1 | -
3HAD160: 3-hydroxyacyl-[acyl-carrier-protein] dehydratase (n-C16:0) | R-3-hydroxypalmitoyl-[acyl-carrier protein] => H2O + Trans-Hexadec-2-enoyl-[acyl-carrier protein] | cytosol | 4.2.1.59 | - | -
EAR160x: Enoyl-[acyl-carrier-protein] reductase (NADH) (n-C16:0) | H+ + NADH + Trans-Hexadec-2-enoyl-[acyl-carrier protein] => NAD+ + Palmitoyl-ACP (n-C16:0ACP) | cytosol | 1.3.1.9 | WP_091464647.1 | -
3OAS180: 3-oxoacyl-[acyl-carrier-protein] synthase (n-C18:0) | H+ + Malonyl-[acyl-carrier protein] + Palmitoyl-ACP (n-C16:0ACP) => 3-Oxooctadecanoyl-[acyl-carrier protein] + Acyl carrier protein + CO2 | cytosol | 2.3.1.41 | WP_091465641.1 or WP_091467010.1 | -
3OAR180: 3-oxoacyl-[acyl-carrier-protein] reductase (n-C18:0) | 3-Oxooctadecanoyl-[acyl-carrier protein] + H+ + NADPH <=> (R)-3-Hydroxyoctadecanoyl-[acyl-carrier protein] + NADP+ | cytosol | 1.1.1.100 | WP_091464940.1 or WP_091465060.1 | -
3HAD180: 3-hydroxyacyl-[acyl-carrier-protein] dehydratase (n-C18:0) | (R)-3-Hydroxyoctadecanoyl-[acyl-carrier protein] => H2O + Trans-octadec-2-enoyl-[acyl-carrier protein] | cytosol | 4.2.1.61 | - | -
EAR180x: Enoyl-[acyl-carrier-protein] reductase (NADH) (n-C18:0) | H+ + NADH + Trans-octadec-2-enoyl-[acyl-carrier protein] => NAD+ + Octadecanoyl-ACP (n-C18:0ACP) | cytosol | 1.3.1.9 | WP_091464647.1 | -
AACPS1: Acyl-[acyl-carrier-protein] synthetase (n-C14:0) | Acyl carrier protein + ATP + Tetradecanoate (n-C14:0) => AMP + Myristoyl-ACP (n-C14:0ACP) + Diphosphate | cytosol | 6.2.1.20 | - | -
FA140ACPHi: Fatty-acyl-ACP hydrolase | H2O + Myristoyl-ACP (n-C14:0ACP) => Acyl carrier protein + H+ + Tetradecanoate (n-C14:0) | cytosol | 3.1.2.14 | WP_091464720.1 | -
AACPS4: Acyl-[acyl-carrier-protein] synthetase  (n-C16:1) | Acyl carrier protein + ATP + Hexadecenoate (n-C16:1) => AMP + Cis-hexadec-9-enoyl-[acyl-carrier protein] (n-C16:1) + Diphosphate | cytosol | - | - | -
3OAS181: 3-oxoacyl-[acyl-carrier-protein] synthase (n-C18:1) | H+ + Cis-hexadec-9-enoyl-[acyl-carrier protein] (n-C16:1) + Malonyl-[acyl-carrier protein] => 3-oxo-cis-vacc-11-enoyl-[acyl-carrier protein] + Acyl carrier protein + CO2 | cytosol | 2.3.1.179 | WP_091465641.1 or WP_091467010.1 | -
3OAR181: 3-oxoacyl-[acyl-carrier-protein] reductase (n-C18:1) | 3-oxo-cis-vacc-11-enoyl-[acyl-carrier protein] + H+ + NADPH => (R)-3-hydroxy-cis-vacc-11-enoyl-[acyl-carrier protein] + NADP+ | cytosol | 1.1.1.100 | WP_091464940.1 or WP_091465060.1 | -
3HAD181: 3-hydroxyacyl-[acyl-carrier-protein] dehydratase (n-C18:1) | (R)-3-hydroxy-cis-vacc-11-enoyl-[acyl-carrier protein] => H2O + Trans-3-cis-11-vacceoyl-[acyl-carrier protein] | cytosol | 4.2.1.61 | - | -
EAR181x: Enoyl-[acyl-carrier-protein] reductase (NADH) (n-C18:1) | H+ + NADH + Trans-3-cis-11-vacceoyl-[acyl-carrier protein] => NAD+ + Cis-octadec-11-enoyl-[acyl-carrier protein] (n-C18:1) | cytosol | 1.3.1.9 | WP_091464647.1 | -
AACPS7: Acyl-[acyl-carrier-protein] synthetase  (n-C12:0) | Acyl carrier protein + ATP + Dodecanoate (n-C12:0) => AMP + Dodecanoyl-ACP (n-C12:0ACP) + Diphosphate | cytosol | 6.2.1. | - | -
AACPS9: Acyl-[acyl-carrier-protein] synthetase  (n-C8:0) | Acyl carrier protein + ATP + Octanoate (n-C8:0) => AMP + Octanoyl-ACP (n-C8:0ACP) + Diphosphate | cytosol | 6.2.1. | - | -
FA80ACPHi: Fatty-acyl-ACP hydrolase | H2O + Octanoyl-ACP (n-C8:0ACP) => Acyl carrier protein + H+ + Octanoate (n-C8:0) | cytosol | 3.1.2.21 | WP_091464720.1 | -
FA161ACPHi: Fatty-acyl-ACP hydrolase | H2O + Cis-hexadec-9-enoyl-[acyl-carrier protein] (n-C16:1) => Acyl carrier protein + H+ + Hexadecenoate (n-C16:1) | cytosol | 3.1.2.14 | WP_091464720.1 | -
FA160ACPHi: Fatty-acyl-ACP hydrolase | H2O + Palmitoyl-ACP (n-C16:0ACP) => Acyl carrier protein + H+ + Hexadecanoate (n-C16:0) | cytosol | 3.1.2.14 | WP_091464720.1 | -
T2DECAI: Trans-2-decenoyl-ACP isomerase | Trans-Dec-2-enoyl-[acyl-carrier protein] <=> Cis-dec-3-enoyl-[acyl-carrier protein] (n-C10:1) | cytosol | - | - | -
3OAS121: 3-oxoacyl-[acyl-carrier-protein] synthase (n-C12:1) | Cis-dec-3-enoyl-[acyl-carrier protein] (n-C10:1) + H+ + Malonyl-[acyl-carrier protein] => 3-oxo-cis-dodec-5-enoyl-[acyl-carrier protein] + Acyl carrier protein + CO2 | cytosol | 2.3.1.41 | WP_091465641.1 or WP_091467010.1 | -
3OAR121: 3-oxoacyl-[acyl-carrier-protein] reductase (n-C12:1) | 3-oxo-cis-dodec-5-enoyl-[acyl-carrier protein] + H+ + NADPH => (R)-3-hydroxy-cis-dodec-5-enoyl-[acyl-carrier protein] + NADP+ | cytosol | 1.1.1.100 | WP_091464940.1 or WP_091465060.1 | -
3HAD121: 3-hydroxyacyl-[acyl-carrier-protein] dehydratase (n-C12:1) | (R)-3-hydroxy-cis-dodec-5-enoyl-[acyl-carrier protein] => H2O + Trans-3-cis-5-dodecenoyl-[acyl-carrier protein] | cytosol | 4.2.1.61 | - | -
EAR121x: Enoyl-[acyl-carrier-protein] reductase (NADH) (n-C12:1) | H+ + NADH + Trans-3-cis-5-dodecenoyl-[acyl-carrier protein] => Cis-dodec-5-enoyl-[acyl-carrier protein] (n-C12:1) + NAD+ | cytosol | 1.3.1.9 | WP_091464647.1 | -
3OAS141: 3-oxoacyl-[acyl-carrier-protein] synthase (n-C14:1) | Cis-dodec-5-enoyl-[acyl-carrier protein] (n-C12:1) + H+ + Malonyl-[acyl-carrier protein] => 3-oxo-cis-myristol-7-eoyl-[acyl-carrier protein] + Acyl carrier protein + CO2 | cytosol | 2.3.1.41 | WP_091465641.1 or WP_091467010.1 | -
3OAR141: 3-oxoacyl-[acyl-carrier-protein] reductase (n-C14:1) | 3-oxo-cis-myristol-7-eoyl-[acyl-carrier protein] + H+ + NADPH => (R)-3-hydroxy-cis-myristol-7-eoyl-[acyl-carrier protein] + NADP+ | cytosol | 1.1.1.100 | WP_091464940.1 or WP_091465060.1 | -
3HAD141: 3-hydroxyacyl-[acyl-carrier-protein] dehydratase (n-C14:1) | (R)-3-hydroxy-cis-myristol-7-eoyl-[acyl-carrier protein] => H2O + Trans-3-cis-7-myristoleoyl-[acyl-carrier protein] | cytosol | 4.2.1.61 | - | -
EAR141x: Enoyl-[acyl-carrier-protein] reductase (NADH) (n-C14:1) | H+ + NADH + Trans-3-cis-7-myristoleoyl-[acyl-carrier protein] => NAD+ + Cis-tetradec-7-enoyl-[acyl-carrier protein] (n-C14:1) | cytosol | 1.3.1.9 | WP_091464647.1 | -
3OAS161: 3-oxoacyl-[acyl-carrier-protein] synthase (n-C16:1) | H+ + Malonyl-[acyl-carrier protein] + Cis-tetradec-7-enoyl-[acyl-carrier protein] (n-C14:1) => 3-oxo-cis-palm-9-eoyl-[acyl-carrier protein] + Acyl carrier protein + CO2 | cytosol | 2.3.1.41 | WP_091465641.1 or WP_091467010.1 | -
3OAR161: 3-oxoacyl-[acyl-carrier-protein] reductase (n-C16:1) | 3-oxo-cis-palm-9-eoyl-[acyl-carrier protein] + H+ + NADPH => (R)-3-hydroxy-cis-palm-9-eoyl-[acyl-carrier protein] + NADP+ | cytosol | 1.1.1.100 | WP_091464940.1 or WP_091465060.1 | -
3HAD161: 3-hydroxyacyl-[acyl-carrier-protein] dehydratase (n-C16:1) | (R)-3-hydroxy-cis-palm-9-eoyl-[acyl-carrier protein] => H2O + Trans-3-cis-9-palmitoleoyl-[acyl-carrier protein] | cytosol | 4.2.1.61 | - | -
EAR161x: Enoyl-[acyl-carrier-protein] reductase (NADH) (n-C16:1) | H+ + NADH + Trans-3-cis-9-palmitoleoyl-[acyl-carrier protein] => Cis-hexadec-9-enoyl-[acyl-carrier protein] (n-C16:1) + NAD+ | cytosol | 1.3.1.9 | WP_091464647.1 | -
FA141ACPHi: Fatty-acyl-ACP hydrolase | H2O + Cis-tetradec-7-enoyl-[acyl-carrier protein] (n-C14:1) => Acyl carrier protein + H+ + Tetradecenoate (n-C14:1) | cytosol | 3.1.2.14 | WP_091464720.1 | -
ALAALAr: D-alanine-D-alanine ligase (reversible) | 2 D-Alanine + ATP <=> ADP + D-Alanyl-D-alanine + H+ + Phosphate | cytosol | 6.3.2.4 | WP_091465176.1 | -
UGMDDS: UDP-N-acetylmuramoyl-L-alanyl-D-glutamyl-meso-2,6-diaminopimeloyl-D-alanyl-D-alanine synthetase | D-Alanyl-D-alanine + ATP + UDP-N-acetylmuramoyl-L-alanyl-D-gamma-glutamyl-meso-2,6-diaminopimelate => ADP + H+ + Phosphate + UDP-N-acetylmuramoyl-L-alanyl-D-glutamyl-meso-2,6-diaminopimeloyl-D-alanyl-D-alanine | cytosol | 6.3.2.10 | WP_091463419.1 | -
PAPPT3: Phospho-N-acetylmuramoyl-pentapeptide-transferase (meso-2,6-diaminopimelate) | Undecaprenyl phosphate + UDP-N-acetylmuramoyl-L-alanyl-D-glutamyl-meso-2,6-diaminopimeloyl-D-alanyl-D-alanine => Undecaprenyl-diphospho-N-acetylmuramoyl-L-alanyl-D-glutamyl-meso-2,6-diaminopimeloyl-D-alanyl-D-alanine + UMP | cytosol | 2.7.8.13 | WP_091466189.1 | -
UAGPT3: UDP-N-acetylglucosamine-N-acetylmuramyl-(pentapeptide)pyrophosphoryl-undecaprenol N-acetylglucosamine transferase | UDP-N-acetyl-D-glucosamine + Undecaprenyl-diphospho-N-acetylmuramoyl-L-alanyl-D-glutamyl-meso-2,6-diaminopimeloyl-D-alanyl-D-alanine => H+ + Undecaprenyl-diphospho-N-acetylmuramoyl-(N-acetylglucosamine)-L-ala-D-glu-meso-2,6-diaminopimeloyl-D-ala-D-ala + UDP | cytosol | 2.4.1.227 | WP_091466195.1 | -
FACOAE140: Fatty-acid-CoA thioesterase (tetradecanoate) | H2O + Tetradecanoyl-CoA (n-C14:0CoA) => CoA + H+ + Tetradecanoate (n-C14:0) | cytosol | 3.1.2.2 | WP_091467124.1 | -
FACOAE160: Fatty-acid-CoA thioesterase (hexadecanoate) | H2O + Palmitoyl-CoA (n-C16:0CoA) => CoA + H+ + Hexadecanoate (n-C16:0) | cytosol | 3.1.2.22 | WP_091467124.1 | -
FACOAL141t2pp: Fatty-acid-CoA ligase (tetradecenoate transport via vectoral Co-A coupling) | ATP [cytosol] + CoA [cytosol] + H+ [periplasm] + Tetradecenoate (n-C14:1) [periplasm] => AMP [cytosol] + H+ [cytosol] + Diphosphate [cytosol] + Tetradecenoyl-CoA (n-C14:1CoA) [cytosol] | several | - | - | -
FACOAL161t2pp: Fatty-acid-CoA ligase (hexadecenoate transport via vectoral Co-A coupling) | ATP [cytosol] + CoA [cytosol] + H+ [periplasm] + Hexadecenoate (n-C16:1) [periplasm] => AMP [cytosol] + H+ [cytosol] + Hexadecenoyl-CoA (n-C16:1CoA) [cytosol] + Diphosphate [cytosol] | several | - | - | -
FACOAE161: Fatty-acid-CoA thioesterase (hexadecenoate) | H2O + Hexadecenoyl-CoA (n-C16:1CoA) => CoA + H+ + Hexadecenoate (n-C16:1) | cytosol | - | WP_091467124.1 | -
G1PACT: Glucosamine-1-phosphate N-acetyltransferase | Acetyl-CoA + D-Glucosamine 1-phosphate => N-Acetyl-D-glucosamine 1-phosphate + CoA + H+ | cytosol | 2.3.1.157 | WP_091465716.1 | -
UAGDP: UDP-N-acetylglucosamine diphosphorylase | N-Acetyl-D-glucosamine 1-phosphate + H+ + UTP => Diphosphate + UDP-N-acetyl-D-glucosamine | cytosol | 2.7.7.23 | WP_091465716.1 | -
UAGCVT: UDP-N-acetylglucosamine 1-carboxyvinyltransferase | Phosphoenolpyruvate + UDP-N-acetyl-D-glucosamine => Phosphate + UDP-N-acetyl-3-O-(1-carboxyvinyl)-D-glucosamine | cytosol | 2.5.1.7 | WP_091465310.1 | -
UAPGR: UDP-N-acetylenolpyruvoylglucosamine reductase | H+ + NADPH + UDP-N-acetyl-3-O-(1-carboxyvinyl)-D-glucosamine => NADP+ + UDP-N-acetylmuramate | cytosol | 1.3.1.98 | WP_091466529.1 | -
UAMAS: UDP-N-acetylmuramoyl-L-alanine synthetase | L-Alanine + ATP + UDP-N-acetylmuramate => ADP + H+ + Phosphate + UDP-N-acetylmuramoyl-L-alanine | cytosol | 6.3.2.8 | WP_091466198.1 or WP_091467681.1 | -
UAMAGS: UDP-N-acetylmuramoyl-L-alanyl-D-glutamate synthetase | ATP + D-Glutamate + UDP-N-acetylmuramoyl-L-alanine => ADP + H+ + Phosphate + UDP-N-acetylmuramoyl-L-alanyl-D-glutamate | cytosol | 6.3.2.9 | WP_091466191.1 | -
UAAGDS: UDP-N-acetylmuramoyl-L-alanyl-D-glutamyl-meso-2,6-diaminopimelate synthetase | Meso-2,6-Diaminoheptanedioate + ATP + UDP-N-acetylmuramoyl-L-alanyl-D-glutamate => ADP + H+ + Phosphate + UDP-N-acetylmuramoyl-L-alanyl-D-gamma-glutamyl-meso-2,6-diaminopimelate | cytosol | 6.3.2.13 | WP_091466185.1 | -
G1PCTYT: Alpha-D-glucose cytidylyltransferase | CTP + D-Glucose 1-phosphate + H+ <=> Diphosphate + CDP-glucose | cytosol | 2.7.7.33 | - | -
CDPGLC46DH: CDP glucose 4 6 dehydratase | CDP-glucose => H2O + CDP-4-dehydro-6-deoxy-D-glucose | cytosol | 4.2.1.45 | - | -
CDP4D6DGLCRx: CDP 4 dehydro 6 deoxyglucose reductase | H+ + NADH + CDP-4-dehydro-6-deoxy-D-glucose => H2O + NAD+ + CDP-4-dehydro-3-6-dideoxy-D-glucose | cytosol | - | - | -
CDPABEQS: CDP abequose synthase | H+ + NADH + CDP-4-dehydro-3-6-dideoxy-D-glucose => NAD+ + CDP-abequose | cytosol | - | - | -
UDCPAT: Abequosyl transferase | CDP-abequose + Undecaprenyl diphosphate galactose-rhamnose-mannose => CDP + H+ + Undecaprenyl diphosphate galactose-rhamnose-mannose-abequose | cytosol | - | - | -
OACT: O-antigen Acetyl-Transferase | Acetyl-CoA + Undecaprenyl diphosphate galactose-rhamnose-mannose-abequose => CoA + Undecaprenyl diphosphate galactose-rhamnose-mannose-abequose-acetyl | cytosol | - | - | -
G1PTT: Glucose-1-phosphate thymidylyltransferase | DTTP + D-Glucose 1-phosphate + H+ => DTDPglucose + Diphosphate | cytosol | 2.7.7.24 | WP_091467310.1 | -
TDPGDH: DTDPglucose 4,6-dehydratase | DTDPglucose => DTDP-4-dehydro-6-deoxy-D-glucose + H2O | cytosol | 4.2.1.46 | WP_091467316.1 | -
TDPDRE: DTDP-4-dehydrorhamnose 3,5-epimerase | DTDP-4-dehydro-6-deoxy-D-glucose => DTDP-4-dehydro-6-deoxy-L-mannose | cytosol | 5.1.3.13 | WP_091467308.1 | -
TDPDRR: DTDP-4-dehydrorhamnose reductase | DTDP-4-dehydro-6-deoxy-L-mannose + H+ + NADPH => DTDP-L-rhamnose + NADP+ | cytosol | 1.1.1.133 | WP_091467306.1 | -
UDCPRT: Rhamnosyl transferase | DTDP-L-rhamnose + Undecaprenyl diphosphate galactose => DTDP + H+ + Undecaprenyl diphosphate galactose-rhamnose | cytosol | - | - | -
UDCPMT: Mannosyl transferase | GDP-D-mannose + Undecaprenyl diphosphate galactose-rhamnose => GDP + H+ + Undecaprenyl diphosphate galactose-rhamnose-mannose | cytosol | - | - | -
GALUi: UTP-glucose-1-phosphate uridylyltransferase (irreversible) | D-Glucose 1-phosphate + H+ + UTP => Diphosphate + UDPglucose | cytosol | 2.7.7.9 | WP_091465716.1 | -
UDPGD: UDPglucose 6-dehydrogenase | H2O + 2 NAD+ + UDPglucose => 3 H+ + 2 NADH + UDP-D-glucuronate | cytosol | 1.1.1.22 | WP_091463467.1 | -
GF6PTA: Glutamine-fructose-6-phosphate transaminase | D-Fructose 6-phosphate + L-Glutamine => D-Glucosamine 6-phosphate + L-Glutamate | cytosol | 2.6.1.16 | WP_091465783.1 | -
PGAMT: Phosphoglucosamine mutase | D-Glucosamine 1-phosphate <=> D-Glucosamine 6-phosphate | cytosol | 5.4.2.10 | - | -
GLUR: Glutamate racemase | D-Glutamate <=> L-Glutamate | cytosol | 5.1.1.3 | WP_091468113.1 | -
MAN1PT2: Mannose-1-phosphate guanylyltransferase (GDP) | GDP + H+ + D-Mannose 1-phosphate => GDP-D-mannose + Phosphate | cytosol | 2.7.7.22 | WP_091463438.1 | -
UDCPDP: Undecaprenyl-diphosphatase | H2O + Undecaprenyl diphosphate => H+ + Phosphate + Undecaprenyl phosphate | cytosol | - | WP_091469902.1 | -
UDCPGT: Undecaprenol-phosphate galactosephosphotransferase | 2 H+ + Undecaprenyl phosphate + UDPgalactose => UMP + Undecaprenyl diphosphate galactose | cytosol | - | - | -
UDCPDPex: Undecaprenyl-diphosphatase (periplasm) | H2O + Undecaprenyl diphosphate => H+ + Phosphate + Undecaprenyl phosphate | extracellular space | - | WP_091469902.1 | -

Genes: WP_091464940.1, WP_091465060.1, WP_091465641.1, WP_091467010.1, WP_091465176.1, WP_091464647.1, WP_091464720.1, WP_091467124.1, WP_091465716.1, WP_091467310.1, WP_091465783.1, WP_091468113.1, WP_091463438.1, WP_091466189.1, WP_091467308.1, WP_091467306.1, WP_091467316.1, WP_091466185.1, WP_091465310.1, WP_091466195.1, WP_091466191.1, WP_091466198.1, WP_091467681.1, WP_091466529.1, WP_091469902.1, WP_091463467.1, WP_091463419.1